Sulfur metabolism in Methylocapsa aurea KYG T
Subsystem of EMBL GEMs Methylocapsa aurea KYG T, a genome-scale metabolic model of Methylocapsa aurea KYG T. It holds 4 reactions and 5 genes.
The model file names no subsystems; reactions are grouped by the subsystem or pathway that their identifiers have in BiGG, VMH, KEGG or MetaCyc, so a group may be only a fragment of its pathway.

reaction | equation | compartment | EC | gene rule | PMID
APSR: Adenosine 5'-phosphosulfate reductase; | Adenosine 5'-phosphosulfate + Reduced thioredoxin -> AMP + 2 H+ + Sulfite + Oxidized thioredoxin | cytosol | 1.8.4.10 | WP_051953343.1 | -
SULRi: Sulfite reductase (NADPH2) | 5 H+ + 3 NADPH + Sulfite -> 3 H2O + Hydrogen sulfide + 3 NADP+ | cytosol | 1.8.1.2 | WP_036261974.1 and WP_084572606.1 | -
FDMOtau: FMNH2 dependent monooxygenase | Reduced FMN + O2 + Taurine -> Aminoacetaldehyde + FMN + H+ + H2O + Sulfite | cytosol | - | WP_051952888.1 | -
ALDD31: Aminoacetaldehyde oxidation | Aminoacetaldehyde + H2O + NAD+ -> Glycine + 2 H+ + NADH | cytosol | - | WP_036262823.1 | -

Genes: WP_036262823.1, WP_051953343.1, WP_051952888.1, WP_036261974.1, WP_084572606.1